Organism: Capsicum annuum
Source: MapMan bin assignment (PLAZA 5.0)

Genes assigned to this bin (2):
- CAN.G375.78
- CAN.G375.79

MapMan bin: Protein biosynthesis > organelle machinery > plastidial ribosome > large ribosomal subunit proteome > component psRPL4
Identifier: 17.7.2.1.4
Parent bin: Protein biosynthesis > organelle machinery > plastidial ribosome > large ribosomal subunit proteome
